A KEGG organism pathway
Organism: Arachidicoccus soli (Prokaryotes > Bacteria > Bacteroidota > Arachidicoccus)
Genes are placed on KEGG's reference pathway by orthology. The organism may not use every step.

Reaction sequence 1:
1. D-Fructose 6-phosphate <=> D-Mannose 6-phosphate. D-Mannose 6-phosphate <=> D-Fructose 6-phosphate (R00772, EC 5.3.1.8). Catalysed by mannose-6-phosphate isomerase: manA (D6B99_01955).
2. D-Mannose 6-phosphate <=> D-Mannose 1-phosphate (R01818, EC 5.4.2.8). Catalysed by phosphomannomutase: glmM (D6B99_14070).
3. D-Mannose 1-phosphate <=> GDP-mannose. GTP + D-Mannose 1-phosphate <=> Diphosphate + GDP-mannose (R00885, EC 2.7.7.13). Catalysed by mannose-1-phosphate guanylyltransferase: D6B99_01690, D6B99_10485, D6B99_05315.
4. GDP-mannose => GDP-4-dehydro-6-deoxy-D-mannose. GDP-mannose <=> GDP-4-dehydro-6-deoxy-D-mannose + H2O (R00888, EC 4.2.1.47). Catalysed by GDPmannose 4,6-dehydratase: gmd (D6B99_10495).
5. GDP-4-dehydro-6-deoxy-D-mannose => GDP-4-amino-4,6-dideoxy-alpha-D-mannose. GDP-4-amino-4,6-dideoxy-alpha-D-mannose + 2-Oxoglutarate <=> GDP-4-dehydro-6-deoxy-D-mannose + L-Glutamate (R10460, EC 2.6.1.102). Catalysed by perosamine synthetase: D6B99_10540.

Reaction sequence 2:
1. UDP-glucose <=> UDP-alpha-D-galactose (R00291, EC 5.1.3.2). Catalysed by UDP-glucose 4-epimerase: galE (D6B99_04205).
2. UDP-alpha-D-galactose <=> UDP-alpha-D-galactofuranose (R00505, EC 5.4.99.9). Catalysed by UDP-galactopyranose mutase: glf (D6B99_16330).

Reaction sequence 3 (genes listed for only part of it):
1. D-Fructose 6-phosphate => D-Glucosamine 6-phosphate. L-Glutamine + D-Fructose 6-phosphate <=> L-Glutamate + D-Glucosamine 6-phosphate (R00768, EC 2.6.1.16). Catalysed by glutamine---fructose-6-phosphate transaminase (isomerizing): glmS (D6B99_05670).
2. D-Glucosamine 6-phosphate <=> alpha-D-Glucosamine 1-phosphate. Reaction R02060. No gene is listed for this step.
3. alpha-D-Glucosamine 1-phosphate => N-Acetyl-alpha-D-glucosamine 1-phosphate. Reaction R05332. No gene is listed for this step.
4. N-Acetyl-alpha-D-glucosamine 1-phosphate => UDP-N-acetyl-alpha-D-glucosamine. Reaction R00416. No gene is listed for this step.
5. UDP-N-acetyl-alpha-D-glucosamine => UDP-N-acetyl-3-(1-carboxyvinyl)-D-glucosamine. Phosphoenolpyruvate + UDP-N-acetyl-alpha-D-glucosamine <=> UDP-N-acetyl-3-(1-carboxyvinyl)-D-glucosamine + Orthophosphate (R00660, EC 2.5.1.7). Catalysed by UDP-N-acetylglucosamine 1-carboxyvinyltransferase: murA (D6B99_07855).
6. UDP-N-acetyl-3-(1-carboxyvinyl)-D-glucosamine => UDP-N-acetylmuramate. UDP-N-acetylmuramate + NAD+ <=> UDP-N-acetyl-3-(1-carboxyvinyl)-D-glucosamine + NADH + H+ (R03191, EC 1.3.1.98). Catalysed by UDP-N-acetylmuramate dehydrogenase: D6B99_04870. Alternatively: UDP-N-acetylmuramate + NADP+ <=> UDP-N-acetyl-3-(1-carboxyvinyl)-D-glucosamine + NADPH + H+ (R03192, EC 1.3.1.98). Catalysed by UDP-N-acetylmuramate dehydrogenase: D6B99_04870.

Further reactions:
  1,6-Anhydro-N-acetyl-beta-muramate => N-Acetylmuramic acid 6-phosphate. ATP + 1,6-Anhydro-N-acetyl-beta-muramate + H2O <=> ADP + N-Acetylmuramic acid 6-phosphate (R12755, EC 2.7.1.170). Catalysed by anhydro-N-acetylmuramic acid kinase: D6B99_01175.
  alpha-D-Glucose => alpha-D-Glucose 6-phosphate. ATP + alpha-D-Glucose <=> ADP + alpha-D-Glucose 6-phosphate (R01786, EC 2.7.1.2). Catalysed by glucokinase: D6B99_01620.
  UDP-glucose => UDP-glucuronate. UDP-glucose + H2O + 2 NAD+ <=> UDP-glucuronate + 2 NADH + 2 H+ (R00286, EC 1.1.1.22). Catalysed by UDPglucose 6-dehydrogenase: D6B99_14000.
  alpha-D-Galactose => alpha-D-Galactose 1-phosphate. ATP + alpha-D-Galactose <=> ADP + alpha-D-Galactose 1-phosphate (R01092, EC 2.7.1.6). Catalysed by galactokinase: D6B99_03585.
  D-Glucosamine 6-phosphate => D-Fructose 6-phosphate. D-Glucosamine 6-phosphate + H2O <=> D-Fructose 6-phosphate + Ammonia (R00765, EC 3.5.99.6). Catalysed by glucosamine-6-phosphate deaminase: nagB (D6B99_03705).
  UDP-N-acetyl-alpha-D-glucosamine <=> UDP-N-acetyl-D-mannosamine (R00420, EC 5.1.3.14). Catalysed by UDP-N-acetylglucosamine 2-epimerase (non-hydrolysing): D6B99_10895.
  Chitin => N-Acetyl-D-glucosamine. Chitin + H2O <=> N-Acetyl-D-glucosamine + Chitin (R01206, EC 3.2.1.14). Catalysed by chitinase: D6B99_01800, D6B99_14200.
  N-Acetyl-D-glucosamine <=> N-Acetyl-D-mannosamine (R01207, EC 5.1.3.8). Catalysed by N-acylglucosamine 2-epimerase: D6B99_12630.
  N-Acetyl-D-glucosamine 6-phosphate => D-Glucosamine 6-phosphate. N-Acetyl-D-glucosamine 6-phosphate + H2O <=> D-Glucosamine 6-phosphate + Acetate (R02059, EC 3.5.1.25). Catalysed by N-acetylglucosamine-6-phosphate deacetylase: nagA (D6B99_12615).
  Chitin => Chitobiose. Chitin + H2O <=> Chitobiose + Chitin (R02334, EC 3.2.1.14). Catalysed by chitinase: D6B99_01800, D6B99_14200.
  Chitobiose => N-Acetyl-D-glucosamine. Chitobiose + H2O <=> 2 N-Acetyl-D-glucosamine (R00022, EC 3.2.1.52). Catalysed by beta-N-acetylhexosaminidase: D6B99_12540; hexosaminidase: D6B99_00810, D6B99_05945, D6B99_14560, D6B99_16865, D6B99_14195, D6B99_12920, D6B99_12610.
  N-Acetylmuramic acid 6-phosphate <=> N-Acetyl-D-glucosamine 6-phosphate. (R)-Lactate + N-Acetyl-D-glucosamine 6-phosphate <=> N-Acetylmuramic acid 6-phosphate + H2O (R08555, EC 4.2.1.126). Catalysed by N-acetylmuramic acid 6-phosphate etherase: D6B99_06300.
  alpha-D-Glucose 6-phosphate <=> beta-D-Fructose 6-phosphate (R02740, EC 5.3.1.9). Catalysed by glucose-6-phosphate isomerase: D6B99_09720.
  alpha-D-Glucose 6-phosphate <=> D-Fructose 6-phosphate (R13199, EC 5.3.1.9). Catalysed by glucose-6-phosphate isomerase: D6B99_09720.
  D-Glucose 1-phosphate <=> ADP-glucose. ATP + D-Glucose 1-phosphate <=> Diphosphate + ADP-glucose (R00948, EC 2.7.7.27). Catalysed by glucose-1-phosphate adenylyltransferase: D6B99_09865.
  1,4-beta-D-Xylan => D-Xylose. D-Xylose + 1,4-beta-D-Xylan <=> 1,4-beta-D-Xylan + H2O (R01433, EC 3.2.1.37). Catalysed by xylan 1,4-beta-xylosidase: D6B99_10600, D6B99_06480, D6B99_01170, D6B99_05405, D6B99_14815.
  UDP-L-arabinose <=> UDP-L-arabinofuranose (R09009, EC 5.4.99.9). Catalysed by UDP-galactopyranose mutase: glf.
  Arabinan => L-Arabinose. Arabinan + H2O <=> Arabinan + L-Arabinose (R01762, EC 3.2.1.55). Catalysed by alpha-L-arabinofuranosidase: D6B99_11950, D6B99_10670, D6B99_12130; arabinoxylan arabinofuranohydrolase: D6B99_10730, D6B99_10735.
  GDP-L-fucose <=> GDP-4-dehydro-6-deoxy-D-mannose. GDP-L-fucose + NADP+ <=> GDP-4-dehydro-6-deoxy-D-mannose + NADPH + H+ (R05692, EC 1.1.1.271). Catalysed by GDP-L-fucose synthase: D6B99_10490.

Other genes on the map:
  D6B99_12650: dihydrodipicolinate synthetase [K01639; EC 4.1.3.3]
  D6B99_02540: DegT/DnrJ/EryC1/StrS family aminotransferase [K13017; EC 2.6.1.98]
  D6B99_10555: nucleotide sugar dehydrogenase [K02474; EC 1.1.1.136, 1.1.1.-]
  D6B99_10550: NAD-dependent epimerase/dehydratase family protein [K15894; EC 4.2.1.115]

The pathway described above: Amino sugar and nucleotide sugar metabolism - Arachidicoccus soli
KEGG pathway ark00520
Class: Metabolism > Glycan biosynthesis and metabolism

Modules complete in this genome:
  GDP-D-Rha4N biosynthesis, Fru-6P => GDP-D-Rha4N (M01006)
  UDP-Galf biosynthesis, UDP-Glc => UDP-Galf (M01004)
  GDP-Man biosynthesis, Fru-6P => GDP-Man (M01000)
